Organism: Spiroplasma helicoides. Proteins placed by automatic annotation (unreviewed entries).

Sub-pathway: dimethylallyl diphosphate from (2E)-4-hydroxy-3-methylbutenyl diphosphate
Step 1 of 1: 4-hydroxy-3-methylbut-2-enyl diphosphate reductase (EC 1.17.7.4). Genes: ispH (SHELI_v1c06620, A0A1B3SL17)
  isopentenyl diphosphate + 2 oxidized [2Fe-2S]-[ferredoxin] + H2O = (2E)-4-hydroxy-3-methylbut-2-enyl diphosphate + 2 reduced [2Fe-2S]-[ferredoxin] + 2 H(+) [RHEA:24488]
  dimethylallyl diphosphate + 2 oxidized [2Fe-2S]-[ferredoxin] + H2O = (2E)-4-hydroxy-3-methylbut-2-enyl diphosphate + 2 reduced [2Fe-2S]-[ferredoxin] + 2 H(+) [RHEA:24825]

Pathway: dimethylallyl diphosphate biosynthesis (isoprenoid biosynthesis) in Spiroplasma helicoides.
